D-alanine biosynthesis in Clostridium combesii

Class: Amino-acid biosynthesis. Proteins placed by automatic annotation (unreviewed entries).

Sub-pathway: D-alanine from L-alanine
Step 1 of 1: alanine racemase (EC 5.1.1.1). Genes: CS538_14170 (A0A2G7HDQ8), CS538_08430 (A0A2G7HHU6), CS538_09580 (A0A2G7HI32)
  L-alanine = D-alanine [RHEA:20249]
